Protein biosynthesis > organellar translation machinery > mitochondrial ribosome biogenesis > small ribosomal subunit proteome > component *(bS18m)
Solanum tuberosum, MapMan bin assignment (Mercator4 v7, UniTato)

Identifier: 17.6.1.3.17
Parent bin: Protein biosynthesis > organellar translation machinery > mitochondrial ribosome biogenesis > small ribosomal subunit proteome

Genes assigned to this bin (4):
Soltu.DM.01G019110, Soltu.DM.06G014630, Soltu.DM.10G023400, Soltu.DM.01G019120
